A KEGG organism pathway
Organism: Cyanistes caeruleus (blue tit) (Eukaryotes > Animals > Birds > Passeriformes)
Derived from the reference map by orthology, which does not show that the pathway is active here.

[Reactions]
  Riboflavin => FMN. ATP + Riboflavin <=> ADP + FMN (R00549, EC 2.7.1.26). Catalysed by riboflavin kinase: RFK (111940776).
  FMN => FAD. ATP + FMN <=> Diphosphate + FAD (R00161, EC 2.7.7.2). Catalysed by FAD synthetase: FLAD1 (111939547).
  FMN => Riboflavin. FMN + H2O <=> Riboflavin + Orthophosphate (R00548, EC 3.1.3.2). Catalysed by low molecular weight phosphotyrosine protein phosphatase: 111927626, ACP1 (111926042); lysosomal acid phosphatase: ACP2 (111930175).
  Riboflavin => Reduced riboflavin. Reduced riboflavin + NADP+ <=> Riboflavin + NADPH + H+ (R05707, EC 1.5.1.30). Catalysed by biliverdin reductase / flavin reductase: BLVRB (111943368).
  FAD => FMN. FAD + H2O <=> AMP + FMN (R00160, EC 3.6.1.9). Catalysed by ectonucleotide pyrophosphatase/phosphodiesterase family member 1/3: ENPP1 (111927693), ENPP3 (111927694).
  FAD => FADH2. FAD + NADPH + H+ <=> FADH2 + NADP+ (R09520, EC 1.5.1.30). Catalysed by biliverdin reductase / flavin reductase: BLVRB.

This pathway is Riboflavin metabolism - Cyanistes caeruleus (blue tit).
KEGG pathway ccae00740
Class: Metabolism > Metabolism of cofactors and vitamins
